Amino sugar and nucleotide sugar metabolism - Immundisolibacter cernigliae
KEGG pathway gbi00520
Organism: Immundisolibacter cernigliae (Prokaryotes > Bacteria > other Gammaproteobacteria > Immundisolibacter)
The steps and any description are KEGG's general ones. This genome's genes are matched to them by orthology.
Class: Metabolism > Glycan biosynthesis and metabolism

[UDP-MurNAc biosynthesis, Fru-6P => UDP-MurNAc (module M00995, complete in this genome)]
1. D-Fructose 6-phosphate => D-Glucosamine 6-phosphate. L-Glutamine + D-Fructose 6-phosphate <=> L-Glutamate + D-Glucosamine 6-phosphate (R00768, EC 2.6.1.16). Catalysed by glutamine---fructose-6-phosphate transaminase (isomerizing): PG2T_06060.
2. D-Glucosamine 6-phosphate <=> alpha-D-Glucosamine 1-phosphate. alpha-D-Glucosamine 1-phosphate <=> D-Glucosamine 6-phosphate (R02060, EC 5.4.2.10). Catalysed by phosphoglucosamine mutase: glmM (PG2T_03335).
3. alpha-D-Glucosamine 1-phosphate => N-Acetyl-alpha-D-glucosamine 1-phosphate. Acetyl-CoA + alpha-D-Glucosamine 1-phosphate <=> CoA + N-Acetyl-alpha-D-glucosamine 1-phosphate (R05332, EC 2.3.1.157). Catalysed by bifunctional UDP-N-acetylglucosamine pyrophosphorylase / glucosamine-1-phosphate N-acetyltransferase: glmU (PG2T_06065).
4. N-Acetyl-alpha-D-glucosamine 1-phosphate => UDP-N-acetyl-alpha-D-glucosamine. UTP + N-Acetyl-alpha-D-glucosamine 1-phosphate <=> Diphosphate + UDP-N-acetyl-alpha-D-glucosamine (R00416, EC 2.7.7.23). Catalysed by bifunctional UDP-N-acetylglucosamine pyrophosphorylase / glucosamine-1-phosphate N-acetyltransferase: glmU.
5. UDP-N-acetyl-alpha-D-glucosamine => UDP-N-acetyl-3-(1-carboxyvinyl)-D-glucosamine. Phosphoenolpyruvate + UDP-N-acetyl-alpha-D-glucosamine <=> UDP-N-acetyl-3-(1-carboxyvinyl)-D-glucosamine + Orthophosphate (R00660, EC 2.5.1.7). Catalysed by UDP-N-acetylglucosamine 1-carboxyvinyltransferase: PG2T_04395.
6. UDP-N-acetyl-3-(1-carboxyvinyl)-D-glucosamine => UDP-N-acetylmuramate. UDP-N-acetylmuramate + NAD+ <=> UDP-N-acetyl-3-(1-carboxyvinyl)-D-glucosamine + NADH + H+ (R03191, EC 1.3.1.98). Catalysed by UDP-N-acetylmuramate dehydrogenase: PG2T_08700. Alternatively: UDP-N-acetylmuramate + NADP+ <=> UDP-N-acetyl-3-(1-carboxyvinyl)-D-glucosamine + NADPH + H+ (R03192, EC 1.3.1.98). Catalysed by UDP-N-acetylmuramate dehydrogenase: PG2T_08700.

[UDP-MurNAc biosynthesis, anhMurNAc => UDP-MurNAc (module M00996, complete in this genome)]
1. 1,6-Anhydro-N-acetyl-beta-muramate => N-Acetylmuramic acid 6-phosphate. ATP + 1,6-Anhydro-N-acetyl-beta-muramate + H2O <=> ADP + N-Acetylmuramic acid 6-phosphate (R12755, EC 2.7.1.170). Catalysed by anhydro-N-acetylmuramic acid kinase: PG2T_07125.
2. N-Acetylmuramic acid 6-phosphate => N-Acetylmuramate. N-Acetylmuramic acid 6-phosphate + H2O <=> N-Acetylmuramate + Orthophosphate (R11785, EC 3.1.3.105). Catalysed by N-acetyl-D-muramate 6-phosphate phosphatase: PG2T_09145.
3. N-Acetylmuramate => N-Acetylmuramic acid alpha-1-phosphate. N-Acetylmuramate + ATP <=> N-Acetylmuramic acid alpha-1-phosphate + ADP (R11024, EC 2.7.1.221). Catalysed by N-acetylmuramate 1-kinase: PG2T_11830.
4. N-Acetylmuramic acid alpha-1-phosphate => UDP-N-acetylmuramate. N-Acetylmuramic acid alpha-1-phosphate + UTP <=> UDP-N-acetylmuramate + Diphosphate (R11025, EC 2.7.7.99). Catalysed by N-acetyl-alpha-D-muramate 1-phosphate uridylyltransferase: PG2T_11835.

[UDP-Glc biosynthesis, Glc => UDP-Glc (module M00549, complete in this genome)]
1. alpha-D-Glucose => alpha-D-Glucose 6-phosphate. ATP + alpha-D-Glucose <=> ADP + alpha-D-Glucose 6-phosphate (R01786, EC 2.7.1.2). Catalysed by glucokinase: PG2T_13150.
2. alpha-D-Glucose 6-phosphate <=> D-Glucose 1-phosphate. D-Glucose 1-phosphate <=> alpha-D-Glucose 6-phosphate (R00959, EC 5.4.2.2). Catalysed by phosphoglucomutase: PG2T_12720; phosphomannomutase / phosphoglucomutase: PG2T_08055.
3. D-Glucose 1-phosphate <=> UDP-glucose. UTP + D-Glucose 1-phosphate <=> Diphosphate + UDP-glucose (R00289, EC 2.7.7.9). Catalysed by UTP--glucose-1-phosphate uridylyltransferase: PG2T_04055.

[GDP-Man biosynthesis, Fru-6P => GDP-Man (module M01000, complete in this genome)]
1. D-Fructose 6-phosphate <=> D-Mannose 6-phosphate. D-Mannose 6-phosphate <=> D-Fructose 6-phosphate (R00772, EC 5.3.1.8). Catalysed by mannose-1-phosphate guanylyltransferase / mannose-6-phosphate isomerase: PG2T_06275.
2. D-Mannose 6-phosphate <=> D-Mannose 1-phosphate (R01818, EC 5.4.2.8). Catalysed by phosphomannomutase / phosphoglucomutase: PG2T_08055.
3. D-Mannose 1-phosphate <=> GDP-mannose. GTP + D-Mannose 1-phosphate <=> Diphosphate + GDP-mannose (R00885, EC 2.7.7.13). Catalysed by mannose-1-phosphate guanylyltransferase / mannose-6-phosphate isomerase: PG2T_06275.

[UDP-GlcA/GalA biosynthesis, UDP-Glc => UDP-GlcA => UDP-GalA (module M00999, complete in this genome)]
1. UDP-glucose => UDP-glucuronate. UDP-glucose + H2O + 2 NAD+ <=> UDP-glucuronate + 2 NADH + 2 H+ (R00286, EC 1.1.1.22). Catalysed by UDPglucose 6-dehydrogenase: PG2T_13650.
2. UDP-glucuronate <=> UDP-D-galacturonate (R01385, EC 5.1.3.6). Catalysed by UDP-glucuronate 4-epimerase: PG2T_10865.

[Further reactions]
  UDP-glucose <=> UDP-alpha-D-galactose (R00291, EC 5.1.3.2). Catalysed by UDP-glucose 4-epimerase: PG2T_07405.
  N-Acetyl-D-glucosamine => N-Acetyl-alpha-D-glucosamine 1-phosphate. N-Acetyl-D-glucosamine + ATP <=> N-Acetyl-alpha-D-glucosamine 1-phosphate + ADP (R08968, EC 2.7.1.162, 2.7.1.-). Catalysed by N-acetylmuramate 1-kinase: PG2T_11830.
  Chitobiose => N-Acetyl-D-glucosamine. Chitobiose + H2O <=> 2 N-Acetyl-D-glucosamine (R00022, EC 3.2.1.52). Catalysed by beta-N-acetylhexosaminidase: PG2T_04465.
  alpha-D-Glucose 6-phosphate <=> beta-D-Fructose 6-phosphate (R02740, EC 5.3.1.9). Catalysed by glucose-6-phosphate isomerase: PG2T_07795.
  alpha-D-Glucose 6-phosphate <=> D-Fructose 6-phosphate (R13199, EC 5.3.1.9). Catalysed by glucose-6-phosphate isomerase: PG2T_07795.
  D-Glucose 1-phosphate <=> ADP-glucose. ATP + D-Glucose 1-phosphate <=> Diphosphate + ADP-glucose (R00948, EC 2.7.7.27). Catalysed by glucose-1-phosphate adenylyltransferase: glgC (PG2T_01030), PG2T_06785.
  D-Glucose 1-phosphate => dTDP-glucose. dTTP + D-Glucose 1-phosphate <=> Diphosphate + dTDP-glucose (R02328, EC 2.7.7.24). Catalysed by glucose-1-phosphate thymidylyltransferase: PG2T_06205.

[Modules complete in this genome]
  UDP-Glc biosynthesis, Glc => UDP-Glc (M00549)
  UDP-GlcNAc biosynthesis, prokaryotes, Fru-6P => UDP-GlcNAc (M00909)
  UDP-MurNAc biosynthesis, Fru-6P => UDP-MurNAc (M00995)
  UDP-GlcA/GalA biosynthesis, UDP-Glc => UDP-GlcA => UDP-GalA (M00999)
  UDP-MurNAc biosynthesis, anhMurNAc => UDP-MurNAc (M00996)
  GDP-Man biosynthesis, Fru-6P => GDP-Man (M01000)
